Organism: Salinivibrio kushneri AL184, genome GCF_005280275.1 (Gammaproteobacteria); 2 of 12 orthologous groups of one pathway present.

- MoaA, GTP 3',8-cyclase MoaA (COG2896; EC 4.1.99.22): FCN78_RS13295 (WP_077659217.1, 293 aa)
  GTP + AH2 + S-adenosyl-L-methionine = (8S)-3',8-cyclo-7,8-dihydroguanosine 5'-triphosphate + 5'-deoxyadenosine + L-methionine + A + H(+)
- ThiF, Molybdopterin biosynthesis adenylyltransferase (COG0476; EC 2.7.7.80): FCN78_RS00145 (WP_077659751.1, 255 aa)
  [molybdopterin-synthase sulfur-carrier protein]-C-terminal Gly-Gly + ATP + H(+) = [molybdopterin-synthase sulfur-carrier protein]-C-terminal Gly-Gly-AMP + diphosphate
Not found in this genome: ModA (COG0725), ModB (COG4149), ModC (COG4148), MoaC (COG0315), MoaE (COG0314), MoaD (COG1977), MobA (COG0746), MobB (COG1763), MoeA (COG0303), MoaB (COG0521)

Pathway or system: Molybdopterin biosynthesis.
